1,4-dihydroxy-2-naphthoate biosynthesis in Granulicella arctica

Class: Quinol/quinone metabolism. Proteins placed by automatic annotation (unreviewed entries).

Other members. Genes: HDF17_003347 (A0A7Y9TMD7)
